MapMan bin: DNA damage response > DNA repair mechanisms > base excision repair (BER) > flap structure-specific endonuclease (FEN1)
Species: Chondrus crispus
Database: MapMan bin assignment (Mercator4 X4, Ensembl Plants 39)
Identifier: 14.5.2.8
Parent bin: DNA damage response > DNA repair mechanisms > base excision repair (BER)

Genes assigned to this bin (1):
- CHC_T00000005001 (hypothetical protein)
